Valine, leucine and isoleucine degradation in unclassified Christensenellaceae-Catabacteriaceae (metagenomic species pangenome msp_1332)
Subsystem of Gut microbiome atlas model msp_1332, a genome-scale metabolic model of unclassified Christensenellaceae-Catabacteriaceae (metagenomic species pangenome msp_1332). It holds 6 reactions.
The model file names no subsystems; reactions are grouped by the subsystem or pathway that their identifiers have in BiGG, VMH, KEGG or MetaCyc, so a group may be only a fragment of its pathway.

1. Propanoyl-CoA:acetyl-CoA C-acyltransferase (rxn00676), EC 2.3.1.16
   CoA + 2-Methylacetoacetyl-CoA => Acetyl-CoA + Propionyl-CoA  (cytosol)

2. Propanoyl-CoA:carbon-dioxide ligase (ADP-forming) (rxn01355), EC 6.4.1.3
   ATP + Propionyl-CoA + H2CO3 => ADP + Phosphate + H+ + D-methylmalonyl-CoA  (cytosol)

3. L-Leucine:2-oxoglutarate aminotransferase (rxn00806), EC 2.6.1.42, 2.6.1.6, 2.6.1.67
   2-Oxoglutarate + L-Leucine <=> L-Glutamate + 4MOP  (cytosol)

4. L-Valine:2-oxoglutarate aminotransferase (rxn00903), EC 2.6.1.42, 2.6.1.6
   2-Oxoglutarate + L-Valine <=> L-Glutamate + 3-Methyl-2-oxobutanoate  (cytosol)

5. L-Isoleucine:2-oxoglutarate aminotransferase (rxn01575), EC 2.6.1.42
   2-Oxoglutarate + L-Isoleucine <=> L-Glutamate + 3MOP  (cytosol)

6. 3-Methylcrotonoyl-CoA:carbon-dioxide ligase (ADP-forming) (rxn02889), EC 6.4.1.4
   ATP + H2CO3 + Dimethylacryloyl-CoA <=> ADP + Phosphate + H+ + 3-Methylglutaconyl-CoA  (cytosol)